# Nicotinate and nicotinamide metabolism - Alcanivorax sp. ALC70
KEGG pathway alca00760
Organism: Alcanivorax sp. ALC70 (Prokaryotes > Bacteria > other Gammaproteobacteria > Alcanivorax)
Genes are placed on KEGG's reference pathway by orthology. The organism may not use every step.
Class: Metabolism > Metabolism of cofactors and vitamins

[NAD biosynthesis, aspartate => quinolinate => NAD (module M00115, complete in this genome)]
1) L-Aspartate => Iminoaspartate. L-Aspartate + Oxygen <=> Iminoaspartate + Hydrogen peroxide (R00481, EC 1.4.3.16). Catalysed by L-aspartate oxidase: nadB (ASALC70_03810).
2) Iminoaspartate => Quinolinate. Quinolinate + 2 H2O + Orthophosphate <=> Iminoaspartate + Glycerone phosphate (R04292, EC 2.5.1.72). Catalysed by quinolinate synthase: nadA (ASALC70_00841).
3) Quinolinate => Nicotinate D-ribonucleotide. Nicotinate D-ribonucleotide + Diphosphate + CO2 <=> Quinolinate + 5-Phospho-alpha-D-ribose 1-diphosphate (R03348, EC 2.4.2.19). Catalysed by nicotinate-nucleotide pyrophosphorylase (carboxylating): nadC_1 (ASALC70_01119).
4) Nicotinate D-ribonucleotide <=> Deamino-NAD+. ATP + Nicotinate D-ribonucleotide <=> Diphosphate + Deamino-NAD+ (R03005, EC 2.7.7.18). Catalysed by nicotinate-nucleotide adenylyltransferase: nadD (ASALC70_03362).
5) Deamino-NAD+ => NAD+. ATP + Deamino-NAD+ + L-Glutamine + H2O <=> AMP + Diphosphate + NAD+ + L-Glutamate (R00257, EC 6.3.5.1). Catalysed by NAD+ synthase (glutamine-hydrolysing): nadE (ASALC70_01391).

[Nicotinate degradation, nicotinate => fumarate (module M00622, partly present)]
1) Nicotinate => 6-Hydroxynicotinate. Nicotinate + H2O + 2 Ferricytochrome <=> 6-Hydroxynicotinate + 2 Ferrocytochrome + 2 H+ (R09473, EC 1.17.2.1). Catalysed by nicotinate dehydrogenase subunit A: nicA (ASALC70_00119); nicotinate dehydrogenase subunit B: nicB_1 (ASALC70_00118), nicB_2 (ASALC70_00120).
2) 6-Hydroxynicotinate => 2,5-Dihydroxypyridine. 6-Hydroxynicotinate + NADH + Oxygen + H+ <=> 2,5-Dihydroxypyridine + NAD+ + CO2 + H2O (R08764, EC 1.14.13.114). Catalysed by 6-hydroxynicotinate 3-monooxygenase: nicC (ASALC70_00125).
3) 2,5-Dihydroxypyridine => N-Formylmaleamic acid. Reaction R09125. No gene is listed for this step.
4) N-Formylmaleamic acid => Maleamate. N-Formylmaleamic acid + H2O <=> Maleamate + Formate (R09126, EC 3.5.1.106). Catalysed by N-formylmaleamate deformylase: nicD_1 (ASALC70_00126), nicD_2 (ASALC70_03087), nicD_3 (ASALC70_04411).
5) Maleamate => Maleic acid. Maleic acid + Ammonia <=> Maleamate + H2O (R03540, EC 3.5.1.107). Catalysed by maleamate amidohydrolase: nicF_1 (ASALC70_00128), nicF_2 (ASALC70_03084), nicF_3 (ASALC70_04410).
6) Maleic acid <=> Fumarate (R01087, EC 5.2.1.1). Catalysed by maleate isomerase: maiA_1 (ASALC70_00127), maiA_2 (ASALC70_03085), maiA_4 (ASALC70_04412).

[Further reactions]
- 4-Oxo-1-(3-pyridyl)-1-butanone => 3-Succinoylpyridine. 4-Oxo-1-(3-pyridyl)-1-butanone + NADP+ + H2O <=> 3-Succinoylpyridine + NADPH + H+ (R10105, EC 1.2.1.83). Catalysed by 3-succinoylsemialdehyde-pyridine dehydrogenase: ald_1 (ASALC70_03936).
- Succinate semialdehyde => Succinate. Succinate semialdehyde + NAD+ + H2O <=> Succinate + NADH + H+ (R00713, EC 1.2.1.16). Catalysed by succinate-semialdehyde dehydrogenase / glutarate-semialdehyde dehydrogenase: gabD (ASALC70_00934), davD (ASALC70_01294).
- Succinate semialdehyde => Succinate. Succinate semialdehyde + NADP+ + H2O <=> Succinate + NADPH + H+ (R00714, EC 1.2.1.16, 1.2.1.79). Catalysed by succinate-semialdehyde dehydrogenase / glutarate-semialdehyde dehydrogenase: gabD, davD.
- Nicotinate D-ribonucleotide <=> Nicotinate. Nicotinate D-ribonucleotide + Diphosphate + ADP + Orthophosphate <=> Nicotinate + 5-Phospho-alpha-D-ribose 1-diphosphate + ATP + H2O + H+ (R01724, EC 6.3.4.21). Catalysed by nicotinate phosphoribosyltransferase: pncB2 (ASALC70_03156).
- Nicotinate D-ribonucleotide => Nicotinate D-ribonucleoside. Nicotinate D-ribonucleotide + H2O <=> Nicotinate D-ribonucleoside + Orthophosphate (R03346, EC 3.1.3.5). Catalysed by 5'-nucleotidase: ASALC70_00046; 5'/3'-nucleotidase: surE (ASALC70_03973); 5'-nucleotidase / UDP-sugar diphosphatase: yfkN (ASALC70_00914), ASALC70_03044.
- Deamino-NAD+ => Nicotinate D-ribonucleotide. Deamino-NAD+ + H2O <=> AMP + Nicotinate D-ribonucleotide (R03004, EC 3.6.1.22, 3.6.1.9). Catalysed by NAD+ diphosphatase: nudC_2 (ASALC70_00193); nucleoside triphosphate diphosphatase: mazG_2 (ASALC70_03833).
- NAD+ => Nicotinamide D-ribonucleotide. NAD+ + H2O <=> AMP + Nicotinamide D-ribonucleotide (R00103, EC 3.6.1.22, 3.6.1.9). Catalysed by NAD+ diphosphatase: nudC_2; nucleoside triphosphate diphosphatase: mazG_2.
- Nicotinamide D-ribonucleotide <=> NAD+. ATP + Nicotinamide D-ribonucleotide <=> Diphosphate + NAD+ (R00137, EC 2.7.7.18). Catalysed by nicotinate-nucleotide adenylyltransferase: nadD.
- NAD+ => NADP+. ATP + NAD+ <=> ADP + NADP+ (R00104, EC 2.7.1.23). Catalysed by NAD+ kinase: nadK (ASALC70_04044).
- NAD+ <=> NADP+. NADPH + NAD+ <=> NADP+ + NADH (R00112, EC 1.6.1.1). Catalysed by NAD(P) transhydrogenase: sthA (ASALC70_00440).
- NAD+ => Nicotinamide. NAD+ + Histone N6-acetyl-L-lysine + H2O <=> Nicotinamide + Histone-L-lysine + O-Acetyl-ADP-ribose + H+ (R10633, EC 2.3.1.286). Catalysed by NAD-dependent protein deacetylase/lipoamidase: cobB (ASALC70_00301).
- NAD+ => Nicotinamide. NAD+ + Protein N6-acetyl-L-lysine + H2O <=> Nicotinamide + Protein lysine + O-Acetyl-ADP-ribose + H+ (R10634, EC 2.3.1.286). Catalysed by NAD-dependent protein deacetylase/lipoamidase: cobB.
- NAD+ <=> NADP+. NADPH + NAD+ + H+ <=> NADP+ + NADH + H+ (R13176, EC 7.1.1.1). Catalysed by proton-translocating NAD(P)+ transhydrogenase subunit alpha: pntAA (ASALC70_00168), pntA (ASALC70_00169); proton-translocating NAD(P)+ transhydrogenase subunit beta: pntB (ASALC70_00170).
- Nicotinamide D-ribonucleotide => Nicotinate D-ribonucleotide. Nicotinamide D-ribonucleotide + H2O <=> Nicotinate D-ribonucleotide + Ammonia (R02322, EC 3.5.1.42). Catalysed by nicotinamide-nucleotide amidase: pncC (ASALC70_00711).
- Nicotinamide D-ribonucleotide => Nicotinamide-beta-riboside. Nicotinamide D-ribonucleotide + H2O <=> Nicotinamide-beta-riboside + Orthophosphate (R02323, EC 3.1.3.5). Catalysed by 5'-nucleotidase: ASALC70_00046; 5'/3'-nucleotidase: surE; 5'-nucleotidase / UDP-sugar diphosphatase: yfkN, ASALC70_03044.

[Compounds on the reference map, across all species]
NAD+; NADP+; Pyruvate; Succinate; L-Aspartate; Glycerone phosphate; Fumarate; Nicotinamide; Propanoate; Succinate semialdehyde; Nicotinate; 4-Aminobutanoate; Nicotinamide D-ribonucleotide; Nicotine; Deamino-NAD+; 2,3-Dimethylmaleate; 6-Hydroxynicotinate; (S)-6-Hydroxynicotine; 2,5-Dihydroxypyridine; Nicotinate D-ribonucleotide; 6-Hydroxypseudooxynicotine; Maleic acid; Maleamate; Methylitaconate; 1-Methylnicotinamide; 2-Methyleneglutarate; (R)-6-Hydroxynicotine; 2,6-Dihydroxypyridine; Nicotinamide-beta-riboside; 2,3,6-Trihydroxypyridine; (2R,3S)-2,3-Dimethylmalate; Quinolinate; 6-Oxo-1,4,5,6-tetrahydronicotinate; Nicotinurate; Iminoaspartate; Nicotinate D-ribonucleoside; N1-Methyl-2-pyridone-5-carboxamide; N1-Methyl-4-pyridone-5-carboxamide; 1-Methylpyrrolinium; 2,6-Dihydroxynicotinate; 2,6-Dihydroxypseudooxynicotine; 4-Methylaminobutyrate; 2,6-Dihydroxy-N-methylmyosmine; Blue pigment; 2-Formylglutarate; (R)-Nicotine; (S)-2-(Hydroxymethyl)glutarate; N-Formylmaleamic acid; 4-Oxo-1-(3-pyridyl)-1-butanone; 3-Succinoylpyridine; 6-Hydroxy-3-succinoylpyridine; Pseudooxynicotine; 3,3'-Bipyridine-2,2',5,5',6,6'-hexol; 5-(N-Methyl-4,5-dihydro-1H-pyrrol-2-yl)pyridin-2-ol; N-Methylmyosmine

[Modules complete in this genome]
- NAD biosynthesis, aspartate => quinolinate => NAD (M00115)

[Related pathways]
- Citrate cycle (TCA cycle); Alanine, aspartate and glutamate metabolism; Tryptophan metabolism; Pyruvate metabolism; C5-Branched dibasic acid metabolism
